Fatty acid biosynthesis in Lawsonella clevelandensis

Class: Lipid metabolism. Proteins placed by automatic annotation (unreviewed entries).

Other members. Genes: acpM (LC603019_01463, A0A0M4MYC8)
